A KEGG organism pathway
Organism: Xanthomonas graminis (Prokaryotes > Bacteria > other Gammaproteobacteria > Xanthomonas)
The steps and any description are KEGG's general ones. This genome's genes are matched to them by orthology.
Only part of this genome's gene assignments is listed here.

Reactions:
* Benzoyl phosphate => Benzoate. Benzoyl phosphate + H2O <=> Benzoate + Orthophosphate (R01421, EC 3.6.1.7). Catalysed by acylphosphatase: KFS84_16215.

Name of this pathway: Aminobenzoate degradation - Xanthomonas graminis
KEGG pathway xgm00627
Class: Metabolism > Xenobiotics biodegradation and metabolism
